Lipoate biosynthesis in Croceibacter atlanticus HTCC2559

Genome GCF_000196315.1 (Bacteroidota); 2 of 3 orthologous groups present.

- LipA, Lipoate synthase (COG0320; EC 2.8.1.8): CA2559_RS07775 (WP_013187317.1, 290 aa)
- LipB, Lipoate-protein ligase B (COG0321; EC 2.3.1.181): CA2559_RS05550 (WP_013186870.1, 233 aa)
Not found in this genome: LplA (COG0095)
